Organism: Chitinophaga jiangningensis. Proteins placed by automatic annotation (unreviewed entries).

Member: D-alanine--D-alanine ligase (EC 6.3.2.4). Genes: ddl (SAMN05444266_104285, A0A1M7CEB4)
  2 D-alanine + ATP = D-alanyl-D-alanine + ADP + phosphate + H(+) [RHEA:11224]
Member: UDP-N-acetylmuramate dehydrogenase (EC 1.3.1.98). Genes: murB (SAMN05444266_101183, A0A1M6VFA8)
  UDP-N-acetyl-alpha-D-muramate + NADP(+) = UDP-N-acetyl-3-O-(1-carboxyvinyl)-alpha-D-glucosamine + NADPH + H(+) [RHEA:12248]
Member: glutamate racemase (EC 5.1.1.3). Genes: murI (SAMN05444266_106529, A0A1M7GFS6)
  L-glutamate = D-glutamate [RHEA:12813]
Member: UDP-N-acetylmuramoyl-L-alanine--D-glutamate ligase (EC 6.3.2.9). Genes: murD (SAMN05444266_101499, A0A1M6W6N7)
  UDP-N-acetyl-alpha-D-muramoyl-L-alanine + D-glutamate + ATP = UDP-N-acetyl-alpha-D-muramoyl-L-alanyl-D-glutamate + ADP + phosphate + H(+) [RHEA:16429]
Member: UDP-N-acetylglucosamine 1-carboxyvinyltransferase (EC 2.5.1.7). Genes: murA (SAMN05444266_107329, A0A1M7HQ43)
  phosphoenolpyruvate + UDP-N-acetyl-alpha-D-glucosamine = UDP-N-acetyl-3-O-(1-carboxyvinyl)-alpha-D-glucosamine + phosphate [RHEA:18681]
Member: UDP-N-acetylmuramate--L-alanine ligase (EC 6.3.2.8). Genes: murC (SAMN05444266_101502, A0A1M6W6X8)
  UDP-N-acetyl-alpha-D-muramate + L-alanine + ATP = UDP-N-acetyl-alpha-D-muramoyl-L-alanine + ADP + phosphate + H(+) [RHEA:23372]
Member: UDP-N-acetylmuramoyl-L-alanyl-D-glutamate--2,6-diaminopimelate ligase (EC 6.3.2.13). Genes: murE (SAMN05444266_101497, A0A1M6W5R7)
  UDP-N-acetyl-alpha-D-muramoyl-L-alanyl-D-glutamate + meso-2,6-diaminopimelate + ATP = UDP-N-acetyl-alpha-D-muramoyl-L-alanyl-gamma-D-glutamyl-meso-2,6-diaminopimelate + ADP + phosphate + H(+) [RHEA:23676]
Member: peptidoglycan glycosyltransferase (EC 2.4.99.28). Genes: mtgA (SAMN05444266_105455, A0A1M7EJ73)
  [GlcNAc-(1->4)-Mur2Ac(oyl-L-Ala-gamma-D-Glu-L-Lys-D-Ala-D-Ala)](n)-di-trans,octa-cis-undecaprenyl diphosphate + beta-D-GlcNAc-(1->4)-Mur2Ac(oyl-L-Ala-gamma-D-Glu-L-Lys-D-Ala-D-Ala)-di-trans,octa-cis-undecaprenyl diphosphate = [GlcNAc-(1->4)-Mur2Ac(oyl-L-Ala-gamma-D-Glu-L-Lys-D-Ala-D-Ala)](n+1)-di-trans,octa-cis-undecaprenyl diphosphate + di-trans,octa-cis-undecaprenyl diphosphate + H(+) [RHEA:23708]
Member: UDP-N-acetylmuramoyl-tripeptide--D-alanyl-D-alanine ligase (EC 6.3.2.10). Genes: murF (SAMN05444266_101890, A0A1M6X4P5)
  D-alanyl-D-alanine + UDP-N-acetyl-alpha-D-muramoyl-L-alanyl-gamma-D-glutamyl-meso-2,6-diaminopimelate + ATP = UDP-N-acetyl-alpha-D-muramoyl-L-alanyl-gamma-D-glutamyl-meso-2,6-diaminopimeloyl-D-alanyl-D-alanine + ADP + phosphate + H(+) [RHEA:28374]
Member: phospho-N-acetylmuramoyl-pentapeptide-transferase (EC 2.7.8.13). Genes: mraY (SAMN05444266_101498, A0A1M6W662)
  UDP-N-acetyl-alpha-D-muramoyl-L-alanyl-gamma-D-glutamyl-meso-2,6-diaminopimeloyl-D-alanyl-D-alanine + di-trans,octa-cis-undecaprenyl phosphate = di-trans,octa-cis-undecaprenyl diphospho-N-acetyl-alpha-D-muramoyl-L-alanyl-D-glutamyl-meso-2,6-diaminopimeloyl-D-alanyl-D-alanine + UMP [RHEA:28386]
Member: undecaprenyldiphospho-muramoylpentapeptide beta-N-acetylglucosaminyltransferase (EC 2.4.1.227). Genes: murG (SAMN05444266_101501, A0A1M6W6F5)
  di-trans,octa-cis-undecaprenyl diphospho-N-acetyl-alpha-D-muramoyl-L-alanyl-D-glutamyl-meso-2,6-diaminopimeloyl-D-alanyl-D-alanine + UDP-N-acetyl-alpha-D-glucosamine = di-trans,octa-cis-undecaprenyl diphospho-[N-acetyl-alpha-D-glucosaminyl-(1->4)]-N-acetyl-alpha-D-muramoyl-L-alanyl-D-glutamyl-meso-2,6-diaminopimeloyl-D-alanyl-D-alanine + UDP + H(+) [RHEA:31227]
Other members. Genes: SAMN05444266_101214 (A0A1M6VI50), SAMN05444266_107378 (A0A1M7HU34), SAMN05444266_107403 (A0A1M7HVR8), SAMN05444266_11045 (A0A1M7KX75)

Pathway: peptidoglycan biosynthesis (cell wall biogenesis) in Chitinophaga jiangningensis.
